# Streptomycin biosynthesis - Stenomitos frigidus
KEGG pathway sfri00521
Organism: Stenomitos frigidus (Prokaryotes > Bacteria > Cyanobacteriota > Stenomitos)
Genes are placed on KEGG's reference pathway by orthology. The organism may not use every step.
Only part of this genome's gene assignments is listed here.
Class: Metabolism > Biosynthesis of other secondary metabolites

## dTDP-L-Rha biosynthesis, Glc-1P => dTDP-L-Rha (module M00793, complete in this genome)
1) D-Glucose 1-phosphate => dTDP-glucose. Reaction R02328.
2) dTDP-glucose => dTDP-4-oxo-6-deoxy-D-glucose. dTDP-glucose <=> dTDP-4-oxo-6-deoxy-D-glucose + H2O (R06513, EC 4.2.1.46). Catalysed by dTDP-glucose 4,6-dehydratase: rfbB (RBJ76_02870).
3) dTDP-4-oxo-6-deoxy-D-glucose <=> dTDP-4-dehydro-beta-L-rhamnose (R06514, EC 5.1.3.13). Catalysed by dTDP-4-dehydrorhamnose 3,5-epimerase: rfbC (RBJ76_02885), rfbC (RBJ76_07875).
4) dTDP-4-dehydro-beta-L-rhamnose => dTDP-L-rhamnose. Reaction R02777.

## Further reactions
- D-Glucose => D-Glucose 6-phosphate. ATP + D-Glucose <=> ADP + D-Glucose 6-phosphate (R00299, EC 2.7.1.2). Catalysed by glucokinase: RBJ76_01315.

## Modules complete in this genome
- dTDP-L-Rha biosynthesis, Glc-1P => dTDP-L-Rha (M00793)
